Ergothioneine biosynthesis in Mycobacterium botniense

Class: Amino-acid biosynthesis. Proteins placed by automatic annotation (unreviewed entries).

Member: glutamate--cysteine ligase (EC 6.3.2.2). Genes: gshA_1 (MBOT_11820, A0A7I9XVL0), gshA_2 (MBOT_14750, A0A7I9XWE7)
  L-cysteine + L-glutamate + ATP = gamma-L-glutamyl-L-cysteine + ADP + phosphate + H(+) [RHEA:13285]
Member: L-histidine N(alpha)-methyltransferase (EC 2.1.1.44). Genes: egtD_1 (MBOT_11810, A0A7I9XVL2), egtD_2 (MBOT_14780, A0A7I9XWE9)
  L-histidine + 3 S-adenosyl-L-methionine = hercynine + 3 S-adenosyl-L-homocysteine + 3 H(+) [RHEA:38471]
Member: gamma-glutamyl hercynylcysteine S-oxide synthase (EC 1.14.99.50). Genes: egtB (MBOT_14760, A0A7I9XWE1)
  gamma-L-glutamyl-L-cysteine + hercynine + O2 = gamma-L-glutamyl-hercynylcysteine S-oxide + H2O [RHEA:42672]
Member: gamma-glutamyl hercynylcysteine S-oxide hydrolase (EC 3.5.1.118). Genes: egtC (MBOT_14770, A0A7I9XWE3)
  gamma-L-glutamyl-hercynylcysteine S-oxide + H2O = S-(hercyn-2-yl)-L-cysteine S-oxide + L-glutamate [RHEA:42684]
